EMBL GEMs Dietzia timorensis ID05 A0528: Lipids
Organism: Dietzia timorensis ID05 A0528
5 reactions and 5 genes.
The model file names no subsystems; reactions are grouped by the subsystem or pathway that their identifiers have in BiGG, VMH, KEGG or MetaCyc, so a group may be only a fragment of its pathway.

reaction | equation | compartment | EC | gene rule | PMID
Acetyl CoA C acyltransferase  decanoyl CoA | Acetyl-CoA + Decanoyl CoA <=> 3-Oxododecanoyl-CoA + Coenzyme A | cytosol | 2.3.1.16 | WP_067475030.1 | -
Acetyl CoA C acyltransferase  dodecanoyl CoA | Acetyl-CoA + Dodecanoyl CoA n C120CoA <=> 3-Oxotetradecanoyl-CoA + Coenzyme A | cytosol | - | WP_067475030.1 | -
Acyl CoA dehydrogenase  2 methylbutnoyl CoA | O2 + 2 2-Methylbutanoyl-CoA => 2 H2O + 2 Trans-2-Methylbut-2-enoyl-CoA | cytosol | 1.3.99.2 | WP_067474557.1 or WP_067476337.1 | -
Acyl CoA dehydrogenase  decanoyl CoA | Nicotinamide adenine dinucleotide + Decanoyl CoA <=> Trans-Dec-2-enoyl-CoA + H+ + Nicotinamide adenine dinucleotide - reduced | cytosol | 1.1.1, 1.3.99.3 | WP_067474541.1 or WP_067477874.1 | -
Acyl CoA dehydrogenase  dodecanoyl CoA | Nicotinamide adenine dinucleotide + Dodecanoyl CoA n C120CoA <=> H+ + Nicotinamide adenine dinucleotide - reduced + Trans Dodec 2 enoyl CoA | cytosol | - | WP_067474541.1 or WP_067477874.1 | -